Pathway: Arginine biosynthesis - Escherichia ruysiae
KEGG pathway eruy00220
Organism: Escherichia ruysiae (Prokaryotes > Bacteria > Enterobacteria > Escherichia)
Genes are placed on KEGG's reference pathway by orthology. The organism may not use every step.
Class: Metabolism > Amino acid metabolism

## Ornithine biosynthesis, glutamate => ornithine (module M00028, complete in this genome)
(1) L-Glutamate => N-Acetyl-L-glutamate. Acetyl-CoA + L-Glutamate <=> CoA + N-Acetyl-L-glutamate (R00259, EC 2.3.1.1). Catalysed by amino-acid N-acetyltransferase: argA (OSH18_17660).
(2) N-Acetyl-L-glutamate => N-Acetyl-L-glutamate 5-phosphate. ATP + N-Acetyl-L-glutamate <=> ADP + N-Acetyl-L-glutamate 5-phosphate (R02649, EC 2.7.2.8). Catalysed by acetylglutamate kinase: argB (OSH18_14115).
(3) N-Acetyl-L-glutamate 5-phosphate => N-Acetyl-L-glutamate 5-semialdehyde. N-Acetyl-L-glutamate 5-semialdehyde + Orthophosphate + NADP+ <=> N-Acetyl-L-glutamate 5-phosphate + NADPH + H+ (R03443, EC 1.2.1.38). Catalysed by N-acetyl-gamma-glutamyl-phosphate reductase: argC (OSH18_14110).
(4) N-Acetyl-L-glutamate 5-semialdehyde => N-Acetylornithine. N-Acetylornithine + 2-Oxoglutarate <=> N-Acetyl-L-glutamate 5-semialdehyde + L-Glutamate (R02283, EC 2.6.1.11). Catalysed by acetylornithine/N-succinyldiaminopimelate aminotransferase: argD (OSH18_10955).
(5) N-Acetylornithine => L-Ornithine. N-Acetylornithine + H2O <=> Acetate + L-Ornithine (R00669, EC 3.5.1.16). Catalysed by acetylornithine deacetylase: argE (OSH18_14105).

## Arginine biosynthesis, ornithine => arginine (module M00844, complete in this genome)
(1) Carbamoyl phosphate + L-Ornithine => L-Citrulline. Carbamoyl phosphate + L-Ornithine <=> Orthophosphate + L-Citrulline (R01398, EC 2.1.3.3). Catalysed by ornithine carbamoyltransferase: argF (OSH18_15615).
(2) L-Citrulline + L-Aspartate => N-(L-Arginino)succinate. ATP + L-Citrulline + L-Aspartate <=> AMP + Diphosphate + N-(L-Arginino)succinate (R01954, EC 6.3.4.5). Catalysed by argininosuccinate synthase: argG (OSH18_15780).
(3) N-(L-Arginino)succinate => L-Arginine + Fumarate. N-(L-Arginino)succinate <=> Fumarate + L-Arginine (R01086, EC 4.3.2.1). Catalysed by argininosuccinate lyase: argH (OSH18_14120).

## Ornithine-ammonia cycle (module M00978, partly present)
(1) Ammonia => L-Glutamine. ATP + L-Glutamate + Ammonia <=> ADP + Orthophosphate + L-Glutamine (R00253, EC 6.3.1.2). Catalysed by glutamine synthetase: glnA (OSH18_12275).
(2) L-Glutamine => Carbamoyl phosphate. 2 ATP + L-Glutamine + HCO3- + H2O <=> 2 ADP + Orthophosphate + L-Glutamate + Carbamoyl phosphate (R00575, EC 6.3.5.5). Catalysed by carbamoyl-phosphate synthase large subunit: carB (OSH18_09440); carbamoyl-phosphate synthase small subunit: carA (OSH18_09445).
(3) Carbamoyl phosphate => L-Citrulline. Reaction R01398 (argF), as in step 1 of module M00844.
(4) L-Citrulline => N-(L-Arginino)succinate. Reaction R01954 (argG), as in step 2 of module M00844.
(5) N-(L-Arginino)succinate => L-Arginine. Reaction R01086 (argH), as in step 3 of module M00844.
(6) L-Arginine => CO2 + Ammonia. Reaction R13308. No gene is listed for this step.

## Further reactions
- N-Acetyl-L-citrulline => L-Citrulline. N-Acetyl-L-citrulline + H2O <=> Acetate + L-Citrulline (R09107, EC 3.5.1.16). Catalysed by acetylornithine deacetylase: argE.
- Ammonia <=> Carbamoyl phosphate. ATP + Ammonia + HCO3- <=> ADP + Carbamoyl phosphate + H2O (R00150, EC 2.7.2.2). Catalysed by carbamate kinase: arcC (OSH18_17445), OSH18_06870, OSH18_07795.
- L-Glutamate <=> Ammonia. L-Glutamate + NADP+ + H2O <=> 2-Oxoglutarate + Ammonia + NADPH + H+ (R00248, EC 1.4.1.4). Catalysed by glutamate dehydrogenase (NADP+): gdhA (OSH18_03530).
- L-Glutamine => Ammonia. L-Glutamine + H2O <=> L-Glutamate + Ammonia (R00256, EC 3.5.1.2, 6.3.5.5). Catalysed by glutaminase: glsB (OSH18_02510), glsA (OSH18_07055); carbamoyl-phosphate synthase large subunit: carB; carbamoyl-phosphate synthase small subunit: carA.
- 2-Oxoglutarate => L-Glutamate. L-Alanine + 2-Oxoglutarate <=> Pyruvate + L-Glutamate (R00258, EC 2.6.1.2). Catalysed by alanine-synthesizing transaminase: alaA (OSH18_19885).
- 2-Oxoglutarate => L-Glutamate. L-Aspartate + 2-Oxoglutarate <=> Oxaloacetate + L-Glutamate (R00355, EC 2.6.1.1). Catalysed by aspartate aminotransferase: aspC (OSH18_04995).

## Modules complete in this genome
- Ornithine biosynthesis, glutamate => ornithine (M00028)
- Arginine biosynthesis, ornithine => arginine (M00844)
